RNA processing > RNA surveillance > mRNA deadenylation-dependent decay > mRNA decapping complex > regulatory component DCP5
Oryza alta, MapMan bin assignment (PLAZA 5.0)

Identifier: 16.4.2.2.3
Parent bin: RNA processing > RNA surveillance > mRNA deadenylation-dependent decay > mRNA decapping complex

Genes assigned to this bin (2):
- GWHGAZTO041544
- GWHGAZTO052983
